ecModel_batch_improved (Yeast-Species-GEMs, ec_Komagataella_pastoris_GEM): Alanine, aspartate and glutamate metabolism
Organism: Komagataella phaffii GS115
51 reactions and 25 genes.

1. adenylosuccinate lyase (AICAR) (No1)
   5'-phosphoribosyl-4-(N-succinocarboxamide)-5-aminoimidazole + 3.7037e-05 prot_C4R253 -> AICAR + fumarate  (cytoplasm)
   Genes: PAS_chr2-2_0329

2. adenylosuccinate lyase (reversible) (No1)
   AMP + fumarate + 9.5785e-05 prot_C4R253 -> adenylo-succinate  (cytoplasm)
   Genes: PAS_chr2-2_0329

3. adenylosuccinate lyase (No1)
   adenylo-succinate + 3.7037e-05 prot_C4R253 -> AMP + fumarate  (cytoplasm)
   Genes: PAS_chr2-2_0329

4. argininosuccinate lyase (reversible) (No1)
   fumarate + L-arginine + 2.7503e-05 prot_C4QWZ4 -> (N(omega)-L-arginino)succinic acid  (cytoplasm)
   Genes: PAS_chr1-1_0390

5. argininosuccinate lyase (No1)
   (N(omega)-L-arginino)succinic acid + 2.7503e-05 prot_C4QWZ4 -> fumarate + L-arginine  (cytoplasm)
   Genes: PAS_chr1-1_0390

6. argininosuccinate synthase (reversible) (No1)
   (N(omega)-L-arginino)succinic acid + AMP + diphosphate + H+ + 1.6101e-05 prot_C4R3W1 -> ATP + L-aspartate + L-citrulline  (cytoplasm)
   Genes: PAS_chr3_0216

7. adenylosuccinate synthase (No1)
   GTP + IMP + L-aspartate + 5.0505e-05 prot_C4R8E8 -> adenylo-succinate + GDP + 2 H+ + phosphate  (cytoplasm)
   Genes: PAS_chr4_0613

8. argininosuccinate synthase (No1)
   ATP + L-aspartate + L-citrulline + 1.6101e-05 prot_C4R3W1 -> (N(omega)-L-arginino)succinic acid + AMP + diphosphate + H+  (cytoplasm)
   Genes: PAS_chr3_0216

9. asparagine synthase (glutamine-hydrolysing) (No1)
   ATP + H2O + L-aspartate + L-glutamine + 4.5687e-05 prot_C4R588 -> AMP + diphosphate + H+ + L-asparagine + L-glutamate  (cytoplasm)
   Genes: PAS_chr3_0675

10. L-asparaginase (arm)
   H2O + L-asparagine -> pmet_r_0679  (cytoplasm)
   Genes: PAS_chr3_0591 or PAS_chr2-2_0481

11. L-asparaginase (No1)
   pmet_r_0679 + 4.8554e-08 prot_C4R503 -> ammonium + L-aspartate  (cytoplasm)
   Genes: PAS_chr3_0591

12. aspartate carbamoyltransferase (arm)
   carbamoyl phosphate + L-aspartate -> pmet_r_0214  (cytoplasm)
   Genes: PAS_chr2-2_0142 or PAS_chr3_0799

13. aspartate carbamoyltransferase (No1)
   pmet_r_0214 + 6.6613e-07 prot_C4R2Q9 -> H+ + N-carbamoyl-L-aspartate + phosphate  (cytoplasm)
   Genes: PAS_chr2-2_0142

14. aspartate carbamoyltransferase (No2)
   pmet_r_0214 + 6.6613e-07 prot_C4R5L7 -> H+ + N-carbamoyl-L-aspartate + phosphate  (cytoplasm)
   Genes: PAS_chr3_0799

15. aspartate transaminase (arm)
   2-oxoglutarate + L-aspartate -> pmet_r_0216  (cytoplasm)
   Genes: PAS_chr4_0974 or PAS_chr1-1_0200

16. aspartate transaminase (No1)
   pmet_r_0216 + 5.2411e-07 prot_C4R862 -> L-glutamate + oxaloacetate  (cytoplasm)
   Genes: PAS_chr4_0974

17. glutamate decarboxylase (No1)
   H+ + L-glutamate + 4.6874e-06 prot_C4R641 -> CO2 + gamma-aminobutyrate  (cytoplasm)
   Genes: PAS_chr3_0965

18. 4-aminobutyrate transaminase (arm)
   2-oxoglutarate + gamma-aminobutyrate -> pmet_r_0068  (cytoplasm)
   Genes: PAS_chr4_0677 or PAS_chr2-1_0107

19. 4-aminobutyrate transaminase (No1)
   pmet_r_0068 + 5.8603e-06 prot_C4R8L1 -> L-glutamate + succinic semialdehyde  (cytoplasm)
   Genes: PAS_chr4_0677

20. glutamate dehydrogenase (NAD) (No1)
   H2O + L-glutamate + NAD + 1.1574e-05 prot_C4R0A2 -> 2-oxoglutarate + ammonium + H+ + NADH  (cytoplasm)
   Genes: PAS_chr2-1_0311

21. glutamate dehydrogenase (NADP), EC 1.4.1.4
   2-oxoglutarate + ammonium + H+ + NADPH -> H2O + L-glutamate + NADP(+)  (cytoplasm)
   Genes: PAS_chr1-1_0107

22. glutamine synthetase (No1)
   ammonium + ATP + L-glutamate + 5.2709e-06 prot_C4R8X6 -> ADP + H+ + L-glutamine + phosphate  (cytoplasm)
   Genes: PAS_chr4_0785

23. glutamate synthase (NADH2), EC 1.4.1.14
   2-oxoglutarate + H+ + L-glutamine + NADH -> 2 L-glutamate + NAD  (cytoplasm)
   Genes: PAS_chr3_1247

24. aspartate transaminase (reversible) (arm)
   L-glutamate + oxaloacetate -> pmet_r_0216_REV  (cytoplasm)
   Genes: PAS_chr4_0974 or PAS_chr1-1_0200

25. aspartate transaminase (reversible) (No1)
   4.1459e-07 prot_C4R862 + pmet_r_0216_REV -> 2-oxoglutarate + L-aspartate  (cytoplasm)
   Genes: PAS_chr4_0974

26. L-erythro-4-hydroxyglutamate:2-oxoglutarate aminotransferase (No1)
   2-oxoglutarate + erythro-4-hydroxy-L-glutamic acid + 8.6266e-07 prot_C4R862 -> 4-hydroxy-2-oxoglutarate + L-glutamate  (cytoplasm)
   Genes: PAS_chr4_0974

27. aspartate transaminase (reversible) (No2)
   4.1459e-07 prot_C4QWE4 + pmet_r_0216_REV -> 2-oxoglutarate + L-aspartate  (cytoplasm)
   Genes: PAS_chr1-1_0200

28. carbamoyl-phosphate synthase (glutamine-hydrolysing) (arm)
   2 ATP + bicarbonate + H2O + L-glutamine -> pmet_r_0250  (cytoplasm)
   Genes: (PAS_chr2-2_0142 and PAS_chr4_0138) or (PAS_chr3_0799 and PAS_chr4_0138)

29. carbamoyl-phosphate synthase (glutamine-hydrolysing) (No1)
   1.0443e-07 prot_C4R2Q9 + pmet_r_0250 + 1.0443e-07 prot_C4R6Y9 -> 2 ADP + carbamoyl phosphate + 2 H+ + L-glutamate + phosphate  (cytoplasm)
   Genes: PAS_chr2-2_0142 and PAS_chr4_0138

30. carbamoyl-phosphate synthase (glutamine-hydrolysing) (No2)
   1.0443e-07 prot_C4R5L7 + pmet_r_0250 + 1.0443e-07 prot_C4R6Y9 -> 2 ADP + carbamoyl phosphate + 2 H+ + L-glutamate + phosphate  (cytoplasm)
   Genes: PAS_chr3_0799 and PAS_chr4_0138

31. glutamine-fructose-6-phosphate transaminase (No1)
   D-fructose 6-phosphate + L-glutamine + 7.8247e-06 prot_C4R194 -> alpha-D-glucosamine 6-phosphate + L-glutamate  (cytoplasm)
   Genes: PAS_chr2-1_0626

32. phosphoribosylpyrophosphate amidotransferase (No1)
   H2O + L-glutamine + PRPP + 1.3355e-07 prot_C4QX34 -> 5-phosphoribosylamine + diphosphate + L-glutamate  (cytoplasm)
   Genes: PAS_chr1-1_0430

33. succinate-semialdehyde dehydrogenase (NADP) (No1)
   H2O + NADP(+) + succinic semialdehyde + 1.2291e-05 prot_C4QV06 -> 2 H+ + NADPH + succinate  (cytoplasm)
   Genes: PAS_chr1-3_0024

34. 4-aminobutyrate transaminase (No2)
   pmet_r_0068 + 5.8603e-06 prot_C4QZN6 -> L-glutamate + succinic semialdehyde  (cytoplasm)
   Genes: PAS_chr2-1_0107

35. aspartate transaminase (No2)
   pmet_r_0216 + 5.2411e-07 prot_C4QWE4 -> L-glutamate + oxaloacetate  (cytoplasm)
   Genes: PAS_chr1-1_0200

36. L-asparaginase (No2)
   pmet_r_0679 + 4.8554e-08 prot_C4R2E2 -> ammonium + L-aspartate  (cytoplasm)
   Genes: PAS_chr2-2_0481

37. alanine glyoxylate aminotransferase (No1)
   glyoxylate + L-alanine + 2.1204e-06 prot_C4R7U0 -> L-glycine + pyruvate  (cytoplasm)
   Genes: PAS_chr4_0416

38. L-alanine transaminase, EC 2.6.1.2
   2-oxoglutarate + L-alanine -> L-glutamate + pyruvate  (mitochondrion)
   Genes: PAS_chr3_0482

39. L-alanine transaminase (reversible), EC 2.6.1.2
   L-glutamate + pyruvate -> 2-oxoglutarate + L-alanine  (mitochondrion)
   Genes: PAS_chr3_0482

40. L-erythro-4-hydroxyglutamate:2-oxoglutarate aminotransferase (No1)
   2-oxoglutarate [mitochondrion] + erythro-4-hydroxy-L-glutamic acid [mitochondrion] + 8.6266e-07 prot_C4QWE4 [cytoplasm] -> 4-hydroxy-2-oxoglutarate [mitochondrion] + L-glutamate [mitochondrion]
   Genes: PAS_chr1-1_0200

41. aspartate transaminase (No1)
   L-glutamate [mitochondrion] + oxaloacetate [mitochondrion] + 4.1459e-07 prot_C4QWE4 [cytoplasm] -> 2-oxoglutarate [mitochondrion] + L-aspartate [mitochondrion]
   Genes: PAS_chr1-1_0200

42. 1-pyrroline-5-carboxylate dehydrogenase (reversible) (No1)
   H+ [mitochondrion] + L-glutamate [mitochondrion] + NADH [mitochondrion] + 1.1111e-05 prot_C4R1X5 [cytoplasm] -> 1-pyrroline-5-carboxylate [mitochondrion] + 2 H2O [mitochondrion] + NAD [mitochondrion]
   Genes: PAS_chr2-2_0496

43. 1-pyrroline-5-carboxylate dehydrogenase (No1)
   1-pyrroline-5-carboxylate [mitochondrion] + 2 H2O [mitochondrion] + NAD [mitochondrion] + 1.1111e-05 prot_C4R1X5 [cytoplasm] -> H+ [mitochondrion] + L-glutamate [mitochondrion] + NADH [mitochondrion]
   Genes: PAS_chr2-2_0496

44. aspartate transaminase (No1)
   2-oxoglutarate [peroxisome] + L-aspartate [peroxisome] + 5.2411e-07 prot_C4R862 [cytoplasm] -> L-glutamate [peroxisome] + oxaloacetate [peroxisome]
   Genes: PAS_chr4_0974

45. tyrosine transaminase (No1)
   3-(4-hydroxyphenyl)pyruvate [peroxisome] + L-glutamate [peroxisome] + 4.1459e-07 prot_C4R862 [cytoplasm] -> 2-oxoglutarate [peroxisome] + L-tyrosine [peroxisome]
   Genes: PAS_chr4_0974

46. L-erythro-4-hydroxyglutamate:2-oxoglutarate aminotransferase (No1)
   2-oxoglutarate [peroxisome] + erythro-4-hydroxy-L-glutamic acid [peroxisome] + 8.6266e-07 prot_C4R862 [cytoplasm] -> 4-hydroxy-2-oxoglutarate [peroxisome] + L-glutamate [peroxisome]
   Genes: PAS_chr4_0974

47. aspartate transaminase (reversible) (No1)
   L-glutamate [peroxisome] + oxaloacetate [peroxisome] + 4.1459e-07 prot_C4R862 [cytoplasm] -> 2-oxoglutarate [peroxisome] + L-aspartate [peroxisome]
   Genes: PAS_chr4_0974

48. L-1-pyrroline-3-hydroxy-5-carboxylate dehydrogenase (No1)
   1-pyrroline-3-hydroxy-5-carboxylic acid [mitochondrion] + 2 H2O [mitochondrion] + NAD [mitochondrion] + 1.1111e-05 prot_C4R1X5 [cytoplasm] -> erythro-4-hydroxy-L-glutamic acid [mitochondrion] + H+ [mitochondrion] + NADH [mitochondrion]
   Genes: PAS_chr2-2_0496

49. L-1-pyrroline-3-hydroxy-5-carboxylate dehydrogenase (reversible) (No1)
   erythro-4-hydroxy-L-glutamic acid [mitochondrion] + H+ [mitochondrion] + NADH [mitochondrion] + 1.1111e-05 prot_C4R1X5 [cytoplasm] -> 1-pyrroline-3-hydroxy-5-carboxylic acid [mitochondrion] + 2 H2O [mitochondrion] + NAD [mitochondrion]
   Genes: PAS_chr2-2_0496

50. L-4-hydroxyglutamate semialdehyde dehydrogenase (reversible) (No1)
   erythro-4-hydroxy-L-glutamic acid [mitochondrion] + 2 H+ [mitochondrion] + NADH [mitochondrion] + 1.1111e-05 prot_C4R1X5 [cytoplasm] -> H2O [mitochondrion] + L-4-hydroxyglutamic semialdehyde [mitochondrion] + NAD [mitochondrion]
   Genes: PAS_chr2-2_0496

51. L-4-hydroxyglutamate semialdehyde dehydrogenase (No1)
   H2O [mitochondrion] + L-4-hydroxyglutamic semialdehyde [mitochondrion] + NAD [mitochondrion] + 1.1111e-05 prot_C4R1X5 [cytoplasm] -> erythro-4-hydroxy-L-glutamic acid [mitochondrion] + 2 H+ [mitochondrion] + NADH [mitochondrion]
   Genes: PAS_chr2-2_0496

Genes: PAS_chr1-1_0107, PAS_chr3_1247, PAS_chr3_0482, PAS_chr2-2_0496, PAS_chr4_0677, PAS_chr2-1_0107, PAS_chr2-2_0329, PAS_chr4_0613, PAS_chr4_0416, PAS_chr1-1_0390, PAS_chr3_0216, PAS_chr3_0675, PAS_chr2-2_0142, PAS_chr3_0799, PAS_chr4_0974, PAS_chr1-1_0200, PAS_chr4_0138, PAS_chr3_0965, PAS_chr2-1_0311, PAS_chr4_0785, PAS_chr2-1_0626, PAS_chr3_0591, PAS_chr2-2_0481, PAS_chr1-1_0430, PAS_chr1-3_0024